A KEGG organism pathway
Organism: Alistipes shahii (Prokaryotes > Bacteria > Bacteroidota > Alistipes)
Projected from a reference pathway through KEGG orthologs, so not all of it need apply to this organism.

## Reactions
Digalactosylceramide => Galactosylceramide. Digalactosylceramide + H2O <=> Galactosylceramide + D-Galactose (R04019, EC 3.2.1.22). Catalysed by alpha-galactosidase: AL1_00380, AL1_15850, AL1_16560, AL1_25580.
Glucosylceramide => N-Acylsphingosine. Glucosylceramide + H2O <=> D-Glucose + N-Acylsphingosine (R01498, EC 3.2.1.45). Catalysed by glucosylceramidase: AL1_02150.
Lactosylceramide => Glucosylceramide. Lactosylceramide + H2O <=> Glucosylceramide + D-Galactose (R03355, EC 3.2.1.23). Catalysed by beta-galactosidase: AL1_10960, AL1_12450, AL1_22920.
Gangliotriaosylceramide-II3 sulfate => Lactosylceramide sulfate. Gangliotriaosylceramide-II3 sulfate + H2O <=> Lactosylceramide sulfate + N-Acetyl-D-galactosamine (R12963, EC 3.2.1.52). Catalysed by hexosaminidase: AL1_07230, AL1_13760, AL1_13790, AL1_13930, AL1_19260, AL1_25080.
Globoside => alpha-D-Galactosyl-(1->4)-beta-D-galactosyl-(1->4)-beta-D-glucosyl-(1<->1)-ceramide. alpha-D-Galactosyl-(1->4)-beta-D-galactosyl-(1->4)-beta-D-glucosyl-(1<->1)-ceramide + N-Acetyl-D-galactosamine <=> Globoside + H2O (R04184, EC 3.2.1.52). Catalysed by hexosaminidase: AL1_07230, AL1_13760, AL1_13790, AL1_13930, AL1_19260, AL1_25080.
alpha-D-Galactosyl-(1->4)-beta-D-galactosyl-(1->4)-beta-D-glucosyl-(1<->1)-ceramide => Lactosylceramide. alpha-D-Galactosyl-(1->4)-beta-D-galactosyl-(1->4)-beta-D-glucosyl-(1<->1)-ceramide + H2O <=> D-Galactose + Lactosylceramide (R03618, EC 3.2.1.22). Catalysed by alpha-galactosidase: AL1_00380, AL1_15850, AL1_16560, AL1_25580.
N-Acetyl-D-galactosaminyl-(N-acetylneuraminyl)-D-galactosyl-D-glucosylceramide => GM3. N-Acetyl-D-galactosaminyl-(N-acetylneuraminyl)-D-galactosyl-D-glucosylceramide + H2O <=> GM3 + N-Acetyl-D-galactosamine (R04586, EC 3.2.1.52). Catalysed by hexosaminidase: AL1_07230, AL1_13760, AL1_13790, AL1_13930, AL1_19260, AL1_25080.
GA2 => Lactosylceramide. GA2 + H2O <=> Lactosylceramide + N-Acetyl-D-galactosamine (R03492, EC 3.2.1.52). Catalysed by hexosaminidase: AL1_07230, AL1_13760, AL1_13790, AL1_13930, AL1_19260, AL1_25080.
D-Glucosylsphingosine => Sphingosine. D-Glucosylsphingosine + H2O <=> D-Glucose + Sphingosine (R13178, EC 3.2.1.45). Catalysed by glucosylceramidase: AL1_02150.

## Compounds on the reference map, across all species
L-Serine; Palmitoyl-CoA; N-Acylsphingosine; Sphingosine; Ethanolamine phosphate; Sphingomyelin; Sphinganine; Sphinganine 1-phosphate; Glucosylceramide; Lactosylceramide; Psychosine; Galactosylceramide; 3-Dehydrosphinganine; Ceramide 1-phosphate; D-Glucosylsphingosine; Globoside; Lactosylceramide sulfate; Sphingosyl-phosphocholine; GM3; alpha-D-Galactosyl-(1->4)-beta-D-galactosyl-(1->4)-beta-D-glucosyl-(1<->1)-ceramide; N-Acetyl-D-galactosaminyl-(N-acetylneuraminyl)-D-galactosyl-D-glucosylceramide; D-Galactosyl-N-acetyl-D-galactosaminyl-(N-acetylneuraminyl)-D-galactosyl-D-glucosylceramide; Ceramide 2-aminoethylphosphonate; Ceramide phosphoethanolamine; Sphingosine 1-phosphate; Sulfatide; Digalactosylceramide; Digalactosylceramide sulfate; GM4; GA2; GA1; Dihydroceramide; Phytosphingosine; Phytoceramide; Gangliotriaosylceramide-II3 sulfate

Name of this pathway: Sphingolipid metabolism - Alistipes shahii
KEGG pathway ash00600
Class: Metabolism > Lipid metabolism

## Related pathways
Glycine, serine and threonine metabolism
